One subsystem of AGORA2 Metakosakonia massiliensis JC163, a genome-scale metabolic model of Metakosakonia massiliensis JC163, version 2.01: 27 reactions and 26 genes.
Reactions are grouped by the subsystem they have in other AGORA2 strains.

reaction | equation | compartment | EC | gene rule | PMID
(R)-2,3-Dihydroxy-3-methylpentanoate:NADP+ oxidoreductase | (R)-2,3-Dihydroxy-3-methylpentanoate + Nicotinamide adenine dinucleotide phosphate <-> (R)-3-Hydroxy-3-methyl-2-oxopentanoate + proton + Nicotinamide adenine dinucleotide phosphate - reduced | cytoplasm | 1.1.1.86 | Metakosakonia_massiliensis_JC163.RAST.CDS.4734 | -
(S)-2-Aceto-2-hydroxybutanoate isomerase | (S)-2-Aceto-2-hydroxybutanoate <-> (R)-3-Hydroxy-3-methyl-2-oxopentanoate | cytoplasm | 1.1.1.86, 5.4.99.3 | Metakosakonia_massiliensis_JC163.RAST.CDS.4734 | -
acyl-CoA dehydrogenase (Isobutiryl-CoA) | 2 isobutyryl-CoA(4-) + O2 -> 2 2-Methylprop-2-enoyl-CoA + 2 Water | cytoplasm | 1.3.8.1 | Metakosakonia_massiliensis_JC163.RAST.CDS.4211 | -
dihydroxy-acid dehydratase (2,3-dihydroxy-3-methylbutanoate) | (R)-2,3-Dihydroxy-3-methylbutanoate -> 3-methyl-2-oxobutanoate + Water | cytoplasm | 4.2.1.9 | Metakosakonia_massiliensis_JC163.RAST.CDS.4731 | -
3-methyl-2-oxobutanoate synthase | 3-Carboxy-3-hydroxy-4-methylpentanoate + Coenzyme A + proton <-> 3-methyl-2-oxobutanoate + Acetyl-CoA + Water | cytoplasm | 2.3.3.13, 4.1.3.12 | Metakosakonia_massiliensis_JC163.RAST.CDS.3505 or Metakosakonia_massiliensis_JC163.RAST.CDS.2769 | -
Valine Transaminase | 2-Oxoglutarate + L-valine <-> 3-methyl-2-oxobutanoate + L-glutamate | cytoplasm | 2.6.1.42, 2.6.1.6 | Metakosakonia_massiliensis_JC163.RAST.CDS.4730 | -
Valine-pyruvate aminotransferase, reversible | Pyruvate + L-valine <-> 3-methyl-2-oxobutanoate + L-alanine | cytoplasm | 2.6.1.66 | Metakosakonia_massiliensis_JC163.RAST.CDS.3845 | -
Isoleucine Transaminase | 2-Oxoglutarate + L-isoleucine <-> 3-methyl-2-oxopentanoate + L-glutamate | cytoplasm | 2.6.1.42 | Metakosakonia_massiliensis_JC163.RAST.CDS.4730 | -
2-oxoisovalerate dehydrogenase (acylating; 3-methyl-2-oxopentanoate) | 3-methyl-2-oxopentanoate + Coenzyme A + Nicotinamide adenine dinucleotide -> 2-methylbutanoyl-CoA(4-) + Carbon dioxide + Nicotinamide adenine dinucleotide - reduced | cytoplasm | 1.2.1.25 | - | -
(S)-2-methylbutanoyl-CoA:oxygen 2,3-oxidoreductase | 2 2-methylbutanoyl-CoA(4-) + O2 -> 2 2-methylcrotonoyl-CoA(4-) + 2 Water | cytoplasm | 1.3.8.1 | Metakosakonia_massiliensis_JC163.RAST.CDS.4211 | -
Leucine Transaminase | 2-Oxoglutarate + L-leucine <-> 4-methyl-2-oxopentanoate + L-glutamate | cytoplasm | 2.6.1.42, 2.6.1.6, 2.6.1.67 | Metakosakonia_massiliensis_JC163.RAST.CDS.4730 | -
2-oxoisovalerate dehydrogenase (acylating; 4-methyl-2-oxopentaoate) | 4-methyl-2-oxopentanoate + Coenzyme A + Nicotinamide adenine dinucleotide <-> Carbon dioxide + Isovaleryl-CoA + Nicotinamide adenine dinucleotide - reduced | cytoplasm | 1.2.1.25 | - | -
Dihydroxy-acid dehydratase (2,3-dihydroxy-3-methylpentanoate) | (R)-2,3-Dihydroxy-3-methylpentanoate -> 3-methyl-2-oxopentanoate + Water | cytoplasm | 4.2.1.9 | Metakosakonia_massiliensis_JC163.RAST.CDS.4731 | -
3 hydroxyisobutyrate dehydrogenase | 3-hydroxy-2-methylpropanoate + Nicotinamide adenine dinucleotide -> 2-methyl-3-oxopropanoate + proton + Nicotinamide adenine dinucleotide - reduced | cytoplasm | 1.1.1.31 | Metakosakonia_massiliensis_JC163.RAST.CDS.4811 or Metakosakonia_massiliensis_JC163.RAST.CDS.235 | -
3-isopropylmalate dehydrogenase (EC 1.1.1.85) | 3-Carboxy-2-hydroxy-4-methylpentanoate + Nicotinamide adenine dinucleotide <-> 3-Carboxy-4-methyl-2-oxopentanoate + proton + Nicotinamide adenine dinucleotide - reduced | cytoplasm | 1.1.1.85 | Metakosakonia_massiliensis_JC163.RAST.CDS.3504 | -
3-isopropylmalate dehydratase | 3-Carboxy-2-hydroxy-4-methylpentanoate <-> 2-Isopropylmaleate + Water | cytoplasm | 4.2.1.33 | Metakosakonia_massiliensis_JC163.RAST.CDS.2736 or Metakosakonia_massiliensis_JC163.RAST.CDS.3502 or Metakosakonia_massiliensis_JC163.RAST.CDS.3503 or Metakosakonia_massiliensis_JC163.RAST.CDS.2735 or ((Metakosakonia_massiliensis_JC163.RAST.CDS.3502 or Metakosakonia_massiliensis_JC163.RAST.CDS.2736) and (Metakosakonia_massiliensis_JC163.RAST.CDS.2735 or Metakosakonia_massiliensis_JC163.RAST.CDS.3503)) | -
2-isopropylmalate hydratase | 2-Isopropylmaleate + Water <-> 3-Carboxy-3-hydroxy-4-methylpentanoate | cytoplasm | 4.2.1.33 | Metakosakonia_massiliensis_JC163.RAST.CDS.2736 or Metakosakonia_massiliensis_JC163.RAST.CDS.3502 or Metakosakonia_massiliensis_JC163.RAST.CDS.2735 or Metakosakonia_massiliensis_JC163.RAST.CDS.3503 or ((Metakosakonia_massiliensis_JC163.RAST.CDS.3502 or Metakosakonia_massiliensis_JC163.RAST.CDS.2736) and (Metakosakonia_massiliensis_JC163.RAST.CDS.2735 or Metakosakonia_massiliensis_JC163.RAST.CDS.3503)) | -
ketol-acid reductoisomerase (2,3-dihydroxy-3-methylbutanoate) | (R)-2,3-Dihydroxy-3-methylbutanoate + Nicotinamide adenine dinucleotide phosphate <-> (S)-2-Acetolactate + proton + Nicotinamide adenine dinucleotide phosphate - reduced | cytoplasm | 1.1.1.86 | Metakosakonia_massiliensis_JC163.RAST.CDS.4734 | -
2-Acetolactate pyruvate-lyase (carboxylating) | (S)-2-Acetolactate + Thiamine diphosphate <-> Hydroxy ethyl Thiamin diphosphate + Pyruvate | cytoplasm | 2.2.1.6 | (Metakosakonia_massiliensis_JC163.RAST.CDS.3509 or Metakosakonia_massiliensis_JC163.RAST.CDS.3799 or Metakosakonia_massiliensis_JC163.RAST.CDS.4728) and (Metakosakonia_massiliensis_JC163.RAST.CDS.4729 or Metakosakonia_massiliensis_JC163.RAST.CDS.3510 or Metakosakonia_massiliensis_JC163.RAST.CDS.3800) | -
(S)-2-Aceto-2-hydroxybutanoate pyruvate-lyase (carboxylating) | 2-Oxobutanoate + Hydroxy ethyl Thiamin diphosphate <-> (S)-2-Aceto-2-hydroxybutanoate + Thiamine diphosphate | cytoplasm | 2.2.1.6 | (Metakosakonia_massiliensis_JC163.RAST.CDS.3509 or Metakosakonia_massiliensis_JC163.RAST.CDS.4728 or Metakosakonia_massiliensis_JC163.RAST.CDS.3799) and (Metakosakonia_massiliensis_JC163.RAST.CDS.3510 or Metakosakonia_massiliensis_JC163.RAST.CDS.4729 or Metakosakonia_massiliensis_JC163.RAST.CDS.3800) | -
pyruvatethiamin diphosphate acetaldehydetransferase | proton + Pyruvate + Thiamine diphosphate -> Carbon dioxide + Hydroxy ethyl Thiamin diphosphate | cytoplasm | 2.2.1.6 | ((Metakosakonia_massiliensis_JC163.RAST.CDS.3799 or Metakosakonia_massiliensis_JC163.RAST.CDS.4728 or Metakosakonia_massiliensis_JC163.RAST.CDS.3509) and (Metakosakonia_massiliensis_JC163.RAST.CDS.4729 or Metakosakonia_massiliensis_JC163.RAST.CDS.3510 or Metakosakonia_massiliensis_JC163.RAST.CDS.3800)) or Metakosakonia_massiliensis_JC163.RAST.CDS.3547 | -
Lipoamide synthase | S-Acetyldihydrolipoamide + Thiamine diphosphate -> Hydroxy ethyl Thiamin diphosphate + lipoamide | cytoplasm | 1.2.4.1 | Metakosakonia_massiliensis_JC163.RAST.CDS.3547 | -
(S)-2-Acetolactate isomerase | (S)-2-Acetolactate <-> 2-Oxo-3-hydroxyisovalerate | cytoplasm | 5.4.99.3, 1.1.1.86 | Metakosakonia_massiliensis_JC163.RAST.CDS.4734 | -
ketol-acid reductoisomerase (2,3-dihydroxy-3-methylbutanoate) | (R)-2,3-Dihydroxy-3-methylbutanoate + Nicotinamide adenine dinucleotide phosphate <-> 2-Oxo-3-hydroxyisovalerate + proton + Nicotinamide adenine dinucleotide phosphate - reduced | cytoplasm | 1.1.1.86 | Metakosakonia_massiliensis_JC163.RAST.CDS.4734 | -
2-Methylacetyl-CoA thiolase | 2-methylacetoacetyl-CoA(4-) + Coenzyme A -> Acetyl-CoA + Propanoyl-CoA | cytoplasm | 2.3.1.16 | Metakosakonia_massiliensis_JC163.RAST.CDS.234 or Metakosakonia_massiliensis_JC163.RAST.CDS.2612 or Metakosakonia_massiliensis_JC163.RAST.CDS.4810 | -
Methylmalonyl Coenzyme A Decarboxylase | proton + (S)-methylmalonyl-CoA(5-) -> Carbon dioxide + Propanoyl-CoA | cytoplasm | 4.1.1.9 | Metakosakonia_massiliensis_JC163.RAST.CDS.2299 | -
methylmalonate-semialdehyde dehydrogenase (propanol) | Coenzyme A + Nicotinamide adenine dinucleotide + Propanal -> proton + Nicotinamide adenine dinucleotide - reduced + Propanoyl-CoA | cytoplasm | 1.2.1.27 | Metakosakonia_massiliensis_JC163.RAST.CDS.516 | -

Genes: Metakosakonia_massiliensis_JC163.RAST.CDS.4734, Metakosakonia_massiliensis_JC163.RAST.CDS.3505, Metakosakonia_massiliensis_JC163.RAST.CDS.2769, Metakosakonia_massiliensis_JC163.RAST.CDS.3509, Metakosakonia_massiliensis_JC163.RAST.CDS.4728, Metakosakonia_massiliensis_JC163.RAST.CDS.3799, Metakosakonia_massiliensis_JC163.RAST.CDS.3510, Metakosakonia_massiliensis_JC163.RAST.CDS.4729, Metakosakonia_massiliensis_JC163.RAST.CDS.3800, Metakosakonia_massiliensis_JC163.RAST.CDS.3547, Metakosakonia_massiliensis_JC163.RAST.CDS.4211, Metakosakonia_massiliensis_JC163.RAST.CDS.4731, Metakosakonia_massiliensis_JC163.RAST.CDS.4811, Metakosakonia_massiliensis_JC163.RAST.CDS.235, Metakosakonia_massiliensis_JC163.RAST.CDS.4730, Metakosakonia_massiliensis_JC163.RAST.CDS.3504, Metakosakonia_massiliensis_JC163.RAST.CDS.2736, Metakosakonia_massiliensis_JC163.RAST.CDS.3502, Metakosakonia_massiliensis_JC163.RAST.CDS.3503, Metakosakonia_massiliensis_JC163.RAST.CDS.2735, Metakosakonia_massiliensis_JC163.RAST.CDS.234, Metakosakonia_massiliensis_JC163.RAST.CDS.2612, Metakosakonia_massiliensis_JC163.RAST.CDS.4810, Metakosakonia_massiliensis_JC163.RAST.CDS.2299, Metakosakonia_massiliensis_JC163.RAST.CDS.516, Metakosakonia_massiliensis_JC163.RAST.CDS.3845

Subsystem: Valine, leucine, and isoleucine metabolism